# Protein modification > phosphorylation > TKL protein kinase superfamily > protein kinase (LRR-I)

Organism: Spirodela polyrhiza
Source: MapMan bin assignment (PLAZA 5.0)

Genes assigned to this bin (2):
- Spipo25G0018000
- Spipo7G0010500

Identifier: 18.4.1.1
Parent bin: Protein modification > phosphorylation > TKL protein kinase superfamily
